XMP biosynthesis via de novo pathway in Tenebrio molitor

Class: Purine metabolism. Proteins placed by automatic annotation (unreviewed entries).

Sub-pathway: XMP from IMP
Step 1 of 1: IMP dehydrogenase (EC 1.1.1.205). Genes: GEV33_003461 (A0A8J6HTH7)
  IMP + NAD(+) + H2O = XMP + NADH + H(+) [RHEA:11708]
